D-ribose degradation in Cedecea lapagei

Class: Carbohydrate metabolism. Proteins placed by automatic annotation (unreviewed entries).

Sub-pathway: D-ribose 5-phosphate from beta-D-ribopyranose
Step 1 of 2: D-ribose pyranase (EC 5.4.99.62). Genes: rbsD (NCTC11466_04620, A0A447V8P1)
  beta-D-ribopyranose = beta-D-ribofuranose [RHEA:25432]
Step 2 of 2: ribokinase (EC 2.7.1.15). Genes: rbsK_1 (NCTC11466_00043, A0A3S4IJS4), rbsK_2 (NCTC11466_04616, A0A3S4IRX9)
  D-ribose + ATP = D-ribose 5-phosphate + ADP + H(+) [RHEA:13697]
